EMBL GEMs Atopococcus tabaci DSM 17538: Methylglyoxal Metabolism
Organism: Atopococcus tabaci DSM 17538
4 reactions and 9 genes.
The model file names no subsystems; reactions are grouped by the subsystem or pathway that their identifiers have in BiGG, VMH, KEGG or MetaCyc, so a group may be only a fragment of its pathway.

1. Methylglyoxal synthase, EC 4.2.3.3
   Dihydroxyacetone phosphate → Methylglyoxal + Phosphate  (cytosol)
   Genes: WP_028273524.1 or WP_028273667.1 (can also be spontaneous)

2. Aldose reductase (methylglyoxal), EC 1.1.1.-
   H+ + Methylglyoxal + Nicotinamide adenine dinucleotide phosphate - reduced → Acetol + Nicotinamide adenine dinucleotide phosphate  (cytosol)
   Genes: WP_028273610.1 or WP_028274336.1 or WP_028274993.1

3. Lactoylglutathione lyase, EC 4.4.1.5
   Reduced glutathione + Methylglyoxal → (R)-S-Lactoylglutathione  (cytosol)
   Genes: WP_028274334.1 or WP_035445319.1

4. Hydroxyacylglutathione hydrolase, EC 3.1.2.6
   H2O + (R)-S-Lactoylglutathione → Reduced glutathione + H+ + D-Lactate  (cytosol)
   Genes: WP_028273144.1 or WP_028273372.1